MapMan bin: Protein modification > phosphorylation > protein serine/threonine phosphatase superfamily > PPP Fe-Zn-dependent phosphatase families > PP1-class phosphatase
Species: Allium sativum
Database: MapMan bin assignment (PLAZA 5.0)
Identifier: 18.4.25.1.1
Parent bin: Protein modification > phosphorylation > protein serine/threonine phosphatase superfamily > PPP Fe-Zn-dependent phosphatase families

Genes assigned to this bin (7):
Asa1G00142 Asa1G02168 Asa2G03787 Asa4G04186 Asa4G04195 Asa6G05802 Asa8G05206
